A KEGG organism pathway
Organism: Cryptococcus bacillisporus (Eukaryotes > Fungi > Basidiomycetes > Tremellomycetes)
The steps and any description are KEGG's general ones. This genome's genes are matched to them by orthology.

Reaction sequence 1 (genes listed for only part of it)
1) 4-Hydroxybenzoate + all-trans-Polyprenyl diphosphate => 4-Hydroxy-3-polyprenylbenzoate. all-trans-Polyprenyl diphosphate + 4-Hydroxybenzoate <=> 4-Hydroxy-3-polyprenylbenzoate + Diphosphate (R05000, EC 2.5.1.39). Catalysed by 4-hydroxybenzoate polyprenyltransferase: I312_101847 (91981895).
2) 4-Hydroxy-3-polyprenylbenzoate => 3,4-Dihydroxy-5-polyprenylbenzoate. 4-Hydroxy-3-polyprenylbenzoate + 2 Reduced [2Fe-2S] ferredoxin + Oxygen + 2 H+ <=> 3,4-Dihydroxy-5-polyprenylbenzoate + 2 Oxidized [2Fe-2S] ferredoxin + H2O (R08770, EC 1.14.15.45). Catalysed by 4-hydroxy-3-polyprenylbenzoate 5-hydroxylase / 2-methoxy-6-polyprenylphenol 4-hydroxylase: I312_103225 (91983270).
3) 3,4-Dihydroxy-5-polyprenylbenzoate => 3-Methoxy-4-hydroxy-5-polyprenylbenzoate. 3,4-Dihydroxy-5-polyprenylbenzoate + S-Adenosyl-L-methionine <=> 3-Methoxy-4-hydroxy-5-polyprenylbenzoate + S-Adenosyl-L-homocysteine (R08771, EC 2.1.1.114). Catalysed by polyprenyldihydroxybenzoate methyltransferase / 3-demethylubiquinol 3-O-methyltransferase: I312_105449 (91985494).
4) 3-Methoxy-4-hydroxy-5-polyprenylbenzoate => 2-Polyprenyl-6-methoxyphenol. 3-Methoxy-4-hydroxy-5-polyprenylbenzoate <=> 2-Polyprenyl-6-methoxyphenol + CO2 (R08772, EC 4.1.1.130). Catalysed by 4-hydroxy-3-methoxy-5-polyprenylbenzoate decarboxylase: I312_105239 (91985284).
5) 2-Polyprenyl-6-methoxyphenol => 2-Methoxy-6-all-trans-polyprenyl-1,4-benzoquinol. 2-Polyprenyl-6-methoxyphenol + 2 Reduced [2Fe-2S] ferredoxin + Oxygen + 2 H+ <=> 2-Methoxy-6-all-trans-polyprenyl-1,4-benzoquinol + 2 Oxidized [2Fe-2S] ferredoxin + H2O (R13426, EC 1.14.15.46). Catalysed by 4-hydroxy-3-polyprenylbenzoate 5-hydroxylase / 2-methoxy-6-polyprenylphenol 4-hydroxylase: I312_103225.
6) 2-Methoxy-6-all-trans-polyprenyl-1,4-benzoquinol => 5-Methoxy-2-methyl-3-(all-trans-polyprenyl)benzene-1,4-diol. S-Adenosyl-L-methionine + 2-Methoxy-6-all-trans-polyprenyl-1,4-benzoquinol <=> S-Adenosyl-L-homocysteine + 5-Methoxy-2-methyl-3-(all-trans-polyprenyl)benzene-1,4-diol (R09737, EC 2.1.1.201). Catalysed by 2-methoxy-6-polyprenyl-1,4-benzoquinol methylase: I312_102514 (91982561).
7) 5-Methoxy-2-methyl-3-(all-trans-polyprenyl)benzene-1,4-diol <=> 2-Polyprenyl-3-methyl-6-methoxy-1,4-benzoquinone. Reaction R13456. No gene is listed for this step.
8) 2-Polyprenyl-3-methyl-6-methoxy-1,4-benzoquinone => 2-Polyprenyl-3-methyl-5-hydroxy-6-methoxy-1,4-benzoquinone. 2-Polyprenyl-3-methyl-6-methoxy-1,4-benzoquinone + NADH + Oxygen <=> 2-Polyprenyl-3-methyl-5-hydroxy-6-methoxy-1,4-benzoquinone + NAD+ + H2O (R13408, EC 1.14.13.253). Catalysed by 3-demethoxyubiquinone 3-hydroxylase (NADH): I312_100545 (91980593).
9) 2-Polyprenyl-3-methyl-5-hydroxy-6-methoxy-1,4-benzoquinone <=> Ubiquinone. 2-Polyprenyl-3-methyl-5-hydroxy-6-methoxy-1,4-benzoquinone + S-Adenosyl-L-methionine <=> Ubiquinone + S-Adenosyl-L-homocysteine (R08781, EC 2.1.1.64). Catalysed by polyprenyldihydroxybenzoate methyltransferase / 3-demethylubiquinol 3-O-methyltransferase: I312_105449.

Further reactions
* 4-Hydroxy-3-polyprenylbenzoate => 2-Polyprenylphenol. 2-Polyprenylphenol + CO2 <=> 4-Hydroxy-3-polyprenylbenzoate (R04985, EC 4.1.1.98). Catalysed by flavin prenyltransferase: I312_104768 (91984813).
* Phylloquinone => Phylloquinol. Phylloquinone + NADH + H+ <=> Phylloquinol + NAD+ (R03816, EC 1.6.5.2). Catalysed by NAD(P)H dehydrogenase (quinone): I312_101475 (91981523), I312_101490 (91981538).
* Menaquinone => Menaquinol. Menaquinone + H+ + NADH <=> Menaquinol + NAD+ (R02964, EC 1.6.5.2). Catalysed by NAD(P)H dehydrogenase (quinone): I312_101475, I312_101490.
* L-Tyrosine => 3-(4-Hydroxyphenyl)pyruvate. L-Tyrosine + 2-Oxoglutarate <=> 3-(4-Hydroxyphenyl)pyruvate + L-Glutamate (R00734, EC 2.6.1.5, 2.6.1.57). Catalysed by aromatic amino acid aminotransferase I / 2-aminoadipate transaminase: I312_101347 (91981395).
* 2-Hexaprenyl-3-methyl-5-hydroxy-6-methoxy-1,4-benzoquinone => Ubiquinone. 2-Hexaprenyl-3-methyl-5-hydroxy-6-methoxy-1,4-benzoquinone + S-Adenosyl-L-methionine <=> Ubiquinone-6 + S-Adenosyl-L-homocysteine (R02175, EC 2.1.1.64). Catalysed by polyprenyldihydroxybenzoate methyltransferase / 3-demethylubiquinol 3-O-methyltransferase: I312_105449.
* S-Adenosyl-L-methionine + 3-Demethylubiquinone-9 <=> S-Adenosyl-L-homocysteine + Ubiquinone-9 (R07235, EC 2.1.1.64). Catalysed by polyprenyldihydroxybenzoate methyltransferase / 3-demethylubiquinol 3-O-methyltransferase: I312_105449.
* 2-Polyprenyl-6-methoxyphenol + Oxygen <=> 2-Polyprenyl-6-methoxy-1,4-benzoquinone + H2O (R08773, EC 1.14.13.-). Catalysed by 4-hydroxy-3-polyprenylbenzoate 5-hydroxylase / 2-methoxy-6-polyprenylphenol 4-hydroxylase: I312_103225.
* 2-Polyprenyl-6-methoxy-1,4-benzoquinone + S-Adenosyl-L-methionine <=> 2-Polyprenyl-3-methyl-6-methoxy-1,4-benzoquinone + S-Adenosyl-L-homocysteine (R08774). Catalysed by 2-methoxy-6-polyprenyl-1,4-benzoquinol methylase: I312_102514.

This pathway is Ubiquinone and other terpenoid-quinone biosynthesis - Cryptococcus bacillisporus.
KEGG pathway cbas00130
Class: Metabolism > Metabolism of cofactors and vitamins

Modules complete in this genome
* Ubiquinone biosynthesis, eukaryotes, 4-hydroxybenzoate + polyprenyl-PP => ubiquinone (M00128)
